L-threonine degradation via oxydo-reductase pathway in Mucilaginibacter ginkgonis

Class: Amino-acid degradation. Proteins placed by automatic annotation (unreviewed entries).

Sub-pathway: glycine from L-threonine
Step 2 of 2: glycine C-acetyltransferase (EC 2.3.1.29). Genes: kbl (GO620_012140, A0A6I4HZR4)
  glycine + acetyl-CoA = (2S)-2-amino-3-oxobutanoate + CoA [RHEA:20736]
